One subsystem of 110505.10 (emmamglass/ProbioticsAndWomensHealth), a genome-scale metabolic model of Mycobacterium heckeshornense: 5 reactions and 13 genes.
The model file names no subsystems; reactions are grouped by the subsystem or pathway that their identifiers have in BiGG, VMH, KEGG or MetaCyc, so a group may be only a fragment of its pathway.
The model names genes by KEGG entries, such as bgo:BM43_3445. These are probably homologs, not this organism's own genes.

- Benzyl cyanide + H2O ⇌ 2-Phenylacetamide in the cytosol. 2-phenylacetamide hydro-lyase (nitrile-forming) (EC 4.2.1.84), encoded by bgo:BM43_3445 or shy:SHJG_0832.
- Vinyl cyanide + H2O ⇌ Acrylamide in the cytosol. Nitrile hydratase (EC 4.2.1.84), encoded by bgo:BM43_3445 or shy:SHJG_0832.
- Acrylamide + H2O → Acrylate + NH3 in the cytosol. Acrylamidase (EC 3.5.1.4), encoded by lagg:B0E33_10030 or mmae:MMARE11_34810 or mxe:MYXE_09750 or mxe:MYXE_32820 or mxe:MYXE_19060 or mxe:MYXE_15810.
- Acetyl-CoA + Acrylate ⇌ Acetate + Acrylyl-CoA in the cytosol. rxn03799 (EC 2.8.3.12), encoded by mxe:MYXE_05980 or sok:D0B54_05290.
- 2-Hydroxy-6-oxoocta-2,4,7-trienoate + H2O → H+ + Acrylate + Oxopent-4-enoate in the cytosol. 2-Hydroxy-6-oxoocta-2,4,7-trienoate formylhydrolase (EC 3.7.1.9), encoded by mid:MIP_01280 or fla:SY85_23985 or gag:Glaag_0079.

Genes: lagg:B0E33_10030, mmae:MMARE11_34810, mxe:MYXE_09750, mxe:MYXE_32820, mxe:MYXE_19060, mxe:MYXE_15810, mxe:MYXE_05980, sok:D0B54_05290, bgo:BM43_3445, shy:SHJG_0832, mid:MIP_01280, fla:SY85_23985, gag:Glaag_0079

Subsystem: Styrene degradation